Protein pupylation in Tsukamurella conjunctivitidis

Class: Protein modification. Proteins placed by automatic annotation (unreviewed entries).

Other members. Genes: pafA (FK530_14475, A0A5C5RYU2)
